Pathway: Ubiquinone and other terpenoid-quinone biosynthesis - Pedobacter riviphilus
KEGG pathway prk00130
Organism: Pedobacter riviphilus (Prokaryotes > Bacteria > Bacteroidota > Pedobacter)
Genes are placed on KEGG's reference pathway by orthology. The organism may not use every step.
Class: Metabolism > Metabolism of cofactors and vitamins

[Menaquinone biosynthesis, futalosine pathway (module M00930, partly present)]
1. Chorismate => 3-[(1-Carboxyvinyl)oxy]benzoate. Chorismate <=> 3-[(1-Carboxyvinyl)oxy]benzoate + H2O (R10666, EC 4.2.1.151). Catalysed by chorismate dehydratase: H9N25_08040.
2. 3-[(1-Carboxyvinyl)oxy]benzoate => 6-Amino-6-deoxyfutalosine. Reaction R10667. No gene is listed for this step.
3. 6-Amino-6-deoxyfutalosine => Futalosine. Reaction R10695. No gene is listed for this step.
4. Futalosine => Dehypoxanthine futalosine. Futalosine + H2O <=> Dehypoxanthine futalosine + Hypoxanthine (R08587, EC 3.2.2.26). Catalysed by futalosine hydrolase: mqnB (H9N25_20865).
5. Dehypoxanthine futalosine => Cyclic dehypoxanthine futalosine. Dehypoxanthine futalosine + S-Adenosyl-L-methionine <=> Cyclic dehypoxanthine futalosine + 5'-Deoxyadenosine + L-Methionine (R08588, EC 1.21.98.1). Catalysed by cyclic dehypoxanthinyl futalosine synthase: H9N25_11245.
6. Cyclic dehypoxanthine futalosine => 1,4-Dihydroxy-6-naphthoate. Cyclic dehypoxanthine futalosine <=> 1,4-Dihydroxy-6-naphthoate + Glycerone (R08589, EC 4.1.99.29). Catalysed by 5,8-dihydroxy-2-naphthoate synthase: H9N25_20860.

[Further reactions]
  1,4-Dihydroxy-2-naphthoyl-CoA => 1,4-Dihydroxy-2-naphthoate. 1,4-Dihydroxy-2-naphthoyl-CoA + H2O <=> 1,4-Dihydroxy-2-naphthoate + CoA (R07262, EC 3.1.2.28). Catalysed by 1,4-dihydroxy-2-naphthoyl-CoA hydrolase: H9N25_20585.
  4-Hydroxybenzoate + all-trans-Polyprenyl diphosphate => 4-Hydroxy-3-polyprenylbenzoate. all-trans-Polyprenyl diphosphate + 4-Hydroxybenzoate <=> 4-Hydroxy-3-polyprenylbenzoate + Diphosphate (R05000, EC 2.5.1.39). Catalysed by 4-hydroxybenzoate polyprenyltransferase: H9N25_14690.
  2-Methoxy-6-all-trans-polyprenyl-1,4-benzoquinol => 5-Methoxy-2-methyl-3-(all-trans-polyprenyl)benzene-1,4-diol. S-Adenosyl-L-methionine + 2-Methoxy-6-all-trans-polyprenyl-1,4-benzoquinol <=> S-Adenosyl-L-homocysteine + 5-Methoxy-2-methyl-3-(all-trans-polyprenyl)benzene-1,4-diol (R09737, EC 2.1.1.201). Catalysed by demethylmenaquinone methyltransferase / 2-methoxy-6-polyprenyl-1,4-benzoquinol methylase: ubiE (H9N25_14680).
  Demethylmenaquinol => Menaquinol. Demethylmenaquinol + S-Adenosyl-L-methionine <=> Menaquinol + S-Adenosyl-L-homocysteine (R09736, EC 2.1.1.163). Catalysed by demethylmenaquinone methyltransferase / 2-methoxy-6-polyprenyl-1,4-benzoquinol methylase: ubiE.
  4-Hydroxy-3-polyprenylbenzoate => 2-Polyprenylphenol. 2-Polyprenylphenol + CO2 <=> 4-Hydroxy-3-polyprenylbenzoate (R04985, EC 4.1.1.98). Catalysed by 4-hydroxy-3-polyprenylbenzoate decarboxylase: H9N25_06610; flavin prenyltransferase: H9N25_06470.
  Phylloquinone => Phylloquinol. Phylloquinone + NADH + H+ <=> Phylloquinol + NAD+ (R03816, EC 1.6.5.2). Catalysed by NAD(P)H dehydrogenase (quinone): H9N25_22655.
  Menaquinone => Menaquinol. Menaquinone + H+ + NADH <=> Menaquinol + NAD+ (R02964, EC 1.6.5.2). Catalysed by NAD(P)H dehydrogenase (quinone): H9N25_22655.
  3-(4-Hydroxyphenyl)pyruvate => Homogentisate. 3-(4-Hydroxyphenyl)pyruvate + Oxygen <=> Homogentisate + CO2 (R02521, EC 1.13.11.27). Catalysed by 4-hydroxyphenylpyruvate dioxygenase: hppD (H9N25_03375).
  2-Polyprenyl-6-methoxy-1,4-benzoquinone + S-Adenosyl-L-methionine <=> 2-Polyprenyl-3-methyl-6-methoxy-1,4-benzoquinone + S-Adenosyl-L-homocysteine (R08774). Catalysed by demethylmenaquinone methyltransferase / 2-methoxy-6-polyprenyl-1,4-benzoquinol methylase: ubiE.
